# Chromatin organisation > post-translational histone modification > histone methylation > lysine methylation > histone H3K36 methylation > histone H3K36 methyltransferase (SDG8)

Organism: Zea mays
Source: MapMan bin assignment (MapMan store resource 537)

Genes assigned to this bin (1):
- LOC100194077 (uncharacterized LOC100194077)

Identifier: 12.3.1.1.9.1
Parent bin: Chromatin organisation > post-translational histone modification > histone methylation > lysine methylation > histone H3K36 methylation
